Photosynthesis > photophosphorylation > photosystem I > PS-I complex > apoprotein component PsaA
Arabidopsis thaliana, MapMan bin assignment (MapMan store resource 532)

Identifier: 1.1.4.2.1
Parent bin: Photosynthesis > photophosphorylation > photosystem I > PS-I complex

Genes assigned to this bin (1):
- psaA (photosystem I P700 chlorophyll a apoprotein A1)
